A KEGG organism pathway
Organism: Pedobacter riviphilus (Prokaryotes > Bacteria > Bacteroidota > Pedobacter)
Genes are placed on KEGG's reference pathway by orthology. The organism may not use every step.

[Reaction sequence 1]
1) Chorismate => Anthranilate. Chorismate + Ammonia <=> Anthranilate + Pyruvate + H2O (R00985, EC 4.1.3.27). Catalysed by anthranilate synthase component I: H9N25_21855; anthranilate synthase component II: H9N25_21860. Alternatively: Chorismate + L-Glutamine <=> Anthranilate + Pyruvate + L-Glutamate (R00986, EC 4.1.3.27). Catalysed by anthranilate synthase component I: H9N25_21855; anthranilate synthase component II: H9N25_21860.
2) Anthranilate <=> N-(5-Phospho-D-ribosyl)anthranilate. N-(5-Phospho-D-ribosyl)anthranilate + Diphosphate <=> Anthranilate + 5-Phospho-alpha-D-ribose 1-diphosphate (R01073, EC 2.4.2.18). Catalysed by anthranilate phosphoribosyltransferase: trpD (H9N25_05290).
3) N-(5-Phospho-D-ribosyl)anthranilate <=> 1-(2-Carboxyphenylamino)-1-deoxy-D-ribulose 5-phosphate (R03509, EC 5.3.1.24). Catalysed by phosphoribosylanthranilate isomerase: H9N25_05295.
4) 1-(2-Carboxyphenylamino)-1-deoxy-D-ribulose 5-phosphate <=> Indoleglycerol phosphate. 1-(2-Carboxyphenylamino)-1-deoxy-D-ribulose 5-phosphate <=> Indoleglycerol phosphate + CO2 + H2O (R03508, EC 4.1.1.48). Catalysed by indole-3-glycerol phosphate synthase: trpC (H9N25_21865).
5) Indoleglycerol phosphate <=> L-Tryptophan. L-Serine + Indoleglycerol phosphate <=> L-Tryptophan + D-Glyceraldehyde 3-phosphate + H2O (R02722, EC 4.2.1.20). Catalysed by tryptophan synthase alpha chain: H9N25_05305; tryptophan synthase beta chain: trpB (H9N25_05300).

[Reaction sequence 2 (genes listed for only part of it)]
1) Phosphoenolpyruvate + D-Erythrose 4-phosphate => 2-Dehydro-3-deoxy-D-arabino-heptonate 7-phosphate. Reaction R01826. No gene is listed for this step.
2) 2-Dehydro-3-deoxy-D-arabino-heptonate 7-phosphate => 3-Dehydroquinate. 2-Dehydro-3-deoxy-D-arabino-heptonate 7-phosphate <=> 3-Dehydroquinate + Orthophosphate (R03083, EC 4.2.3.4). Catalysed by 3-dehydroquinate synthase: H9N25_04960, aroB (H9N25_11990).
3) 3-Dehydroquinate <=> 3-Dehydroshikimate. 3-Dehydroquinate <=> 3-Dehydroshikimate + H2O (R03084, EC 4.2.1.10). Catalysed by 3-dehydroquinate dehydratase II: aroQ (H9N25_09350).
4) 3-Dehydroshikimate <=> Shikimate. Reaction R02413. No gene is listed for this step.
5) Shikimate => Shikimate 3-phosphate. ATP + Shikimate <=> ADP + Shikimate 3-phosphate (R02412, EC 2.7.1.71). Catalysed by shikimate kinase: H9N25_24090.
6) Shikimate 3-phosphate <=> 5-O-(1-Carboxyvinyl)-3-phosphoshikimate. Phosphoenolpyruvate + Shikimate 3-phosphate <=> Orthophosphate + 5-O-(1-Carboxyvinyl)-3-phosphoshikimate (R03460, EC 2.5.1.19). Catalysed by 3-phosphoshikimate 1-carboxyvinyltransferase: aroA (H9N25_12010).
7) 5-O-(1-Carboxyvinyl)-3-phosphoshikimate => Chorismate. 5-O-(1-Carboxyvinyl)-3-phosphoshikimate <=> Chorismate + Orthophosphate (R01714, EC 4.2.3.5). Catalysed by chorismate synthase: aroC (H9N25_12015).

[Reaction sequence 3]
1) Chorismate <=> Prephenate (R01715, EC 5.4.99.5). Catalysed by chorismate mutase: H9N25_12005.
2) Prephenate => Phenylpyruvate. Prephenate <=> Phenylpyruvate + H2O + CO2 (R01373, EC 4.2.1.51). Catalysed by prephenate dehydratase: H9N25_12000.
3) Phenylpyruvate <=> L-Phenylalanine. L-Phenylalanine + 2-Oxoglutarate <=> Phenylpyruvate + L-Glutamate (R00694, EC 2.6.1.1, 2.6.1.9). Catalysed by aspartate aminotransferase: H9N25_07390, H9N25_12045; histidinol-phosphate aminotransferase: hisC (H9N25_03825).

[Further reactions]
3-(4-Hydroxyphenyl)pyruvate <=> L-Tyrosine. L-Tyrosine + 2-Oxoglutarate <=> 3-(4-Hydroxyphenyl)pyruvate + L-Glutamate (R00734, EC 2.6.1.1, 2.6.1.9). Catalysed by aspartate aminotransferase: H9N25_07390, H9N25_12045; histidinol-phosphate aminotransferase: hisC.
L-Arogenate => L-Phenylalanine. L-Arogenate <=> L-Phenylalanine + H2O + CO2 (R00691, EC 4.2.1.51). Catalysed by prephenate dehydratase: H9N25_12000.
Indoleglycerol phosphate <=> Indole. Indoleglycerol phosphate <=> Indole + D-Glyceraldehyde 3-phosphate (R02340, EC 4.2.1.20). Catalysed by tryptophan synthase alpha chain: H9N25_05305; tryptophan synthase beta chain: trpB.
Indole => L-Tryptophan. L-Serine + Indole <=> L-Tryptophan + H2O (R00674, EC 4.2.1.20). Catalysed by tryptophan synthase alpha chain: H9N25_05305; tryptophan synthase beta chain: trpB.
L-Phenylalanine => L-Tyrosine. Tetrahydrobiopterin + L-Phenylalanine + Oxygen <=> Dihydrobiopterin + L-Tyrosine + H2O (R01795, EC 1.14.16.1). Catalysed by phenylalanine-4-hydroxylase: H9N25_03420.

This pathway is Phenylalanine, tyrosine and tryptophan biosynthesis - Pedobacter riviphilus.
KEGG pathway prk00400
Class: Metabolism > Amino acid metabolism

[Modules complete in this genome]
Tryptophan biosynthesis, chorismate => tryptophan (M00023)
